A KEGG organism pathway
Organism: Zhouia spongiae (Prokaryotes > Bacteria > Bacteroidota > Zhouia)
Derived from the reference map by orthology, which does not show that the pathway is active here.

## Reaction sequence 1
Step 1: D-Glucose 1-phosphate => dTDP-glucose. dTTP + D-Glucose 1-phosphate <=> Diphosphate + dTDP-glucose (R02328, EC 2.7.7.24). Catalysed by glucose-1-phosphate thymidylyltransferase: MQE36_04855, rfbA (MQE36_05000).
Step 2: dTDP-glucose => dTDP-4-oxo-6-deoxy-D-glucose. dTDP-glucose <=> dTDP-4-oxo-6-deoxy-D-glucose + H2O (R06513, EC 4.2.1.46). Catalysed by dTDP-glucose 4,6-dehydratase: MQE36_04980, rfbB (MQE36_05005).
Step 3: dTDP-4-oxo-6-deoxy-D-glucose <=> dTDP-4-dehydro-beta-L-rhamnose (R06514, EC 5.1.3.13). Catalysed by dTDP-4-dehydrorhamnose 3,5-epimerase: rfbC (MQE36_04995).
Step 4: dTDP-4-dehydro-beta-L-rhamnose => dTDP-L-rhamnose. dTDP-L-rhamnose + NADP+ <=> dTDP-4-dehydro-beta-L-rhamnose + NADPH + H+ (R02777, EC 1.1.1.133). Catalysed by dTDP-4-dehydrorhamnose reductase: rfbD (MQE36_04990).

## Compounds on the reference map, across all species
D-Glucose; D-Glucose 6-phosphate; D-Glucose 1-phosphate; myo-Inositol; Streptomycin; dTDP-4-dehydro-beta-L-rhamnose; 2,4,6/3,5-Pentahydroxycyclohexanone; dTDP-glucose; Streptidine 6-phosphate; Streptomycin 6-phosphate; 1-Amino-1-deoxy-scyllo-inositol; Dihydrostreptomycin 6-phosphate; 1-Amino-1-deoxy-scyllo-inositol 4-phosphate; 1-Guanidino-1-deoxy-scyllo-inositol 4-phosphate; 1D-1-Guanidino-3-amino-1,3-dideoxy-scyllo-inositol; dTDP-L-rhamnose; dTDP-L-dihydrostreptose; 1D-myo-Inositol 3-phosphate; 1-Guanidino-1-deoxy-scyllo-inositol; 1D-1-Guanidino-1-deoxy-3-dehydro-scyllo-inositol; O-(1->4)-alpha-L-Dihydrostreptosyl-streptidine 6-phosphate; NDP-N-methyl-L-glucosamine; N1-Amidinostreptamine 6-phosphate; dTDP-4-oxo-6-deoxy-D-glucose

Name of this pathway: Streptomycin biosynthesis - Zhouia spongiae
KEGG pathway zsp00521
Class: Metabolism > Biosynthesis of other secondary metabolites

Streptomycin is an aminocyclitol-aminoglycoside antibiotic produced by Streptomyces griseus. Streptomycin consists of aminocyclitol (streptidine), 6-deoxyhexose (streptose), and N-methyl-L-glucosamine moieties, which are formed by independent biosynthetic pathways. All of the moieties are derived from D-glucose. The streptidine moiety is synthesized via myo-inositol, which is then oxidized at C-1 and transaminated to give scyllo-inosamine. After phosphorylation, the compound is transamidinated by arginine. The same procedure is repeated at the C-3 position. The streptose moiety is made from D-glucose via a dTDP-glucose pathway. The exact biosynthetic route for the N-methyl-L-glucosamine moiety is unknown, though the biosynthetic gene cluster have been proposed.

## Modules complete in this genome
dTDP-L-Rha biosynthesis, Glc-1P => dTDP-L-Rha (M00793)

## Related pathways
Polyketide sugar unit biosynthesis
